Organism: Streptococcus minor. Proteins placed by automatic annotation (unreviewed entries).

Sub-pathway: chorismate from D-erythrose 4-phosphate and phosphoenolpyruvate
Step 1 of 7: 3-deoxy-7-phosphoheptulonate synthase (EC 2.5.1.54). Genes: EII38_08095 (A0A3P1V8A1), EII38_08090 (A0A3P1VD10)
  D-erythrose 4-phosphate + phosphoenolpyruvate + H2O = 7-phospho-2-dehydro-3-deoxy-D-arabino-heptonate + phosphate [RHEA:14717]
Step 2 of 7: 3-dehydroquinate synthase (EC 4.2.3.4). Genes: aroB (EII38_08105, A0A3P1V9V9)
  7-phospho-2-dehydro-3-deoxy-D-arabino-heptonate = 3-dehydroquinate + phosphate [RHEA:21968]
Step 3 of 7: 3-dehydroquinate dehydratase (EC 4.2.1.10). Genes: aroD (EII38_08160, A0A3P1V9W8)
  3-dehydroquinate = 3-dehydroshikimate + H2O [RHEA:21096]
Step 4 of 7: shikimate dehydrogenase (NADP(+)) (EC 1.1.1.25); quinate/shikimate dehydrogenase [NAD(P)(+)] (EC 1.1.1.282); quinate/shikimate dehydrogenase (NAD(+)) (EC 1.1.1.24). Genes: aroE (EII38_08100, A0A3P1VAJ6)
  shikimate + NADP(+) = 3-dehydroshikimate + NADPH + H(+) [RHEA:17737]
  shikimate + NAD(+) = 3-dehydroshikimate + NADH + H(+) [RHEA:17741]
  L-quinate + NAD(+) = 3-dehydroquinate + NADH + H(+) [RHEA:22364]
Step 5 of 7: shikimate kinase (EC 2.7.1.71). Genes: aroK (EII38_08075, A0A3P1VA90)
  shikimate + ATP = 3-phosphoshikimate + ADP + H(+) [RHEA:13121]
Step 6 of 7: 3-phosphoshikimate 1-carboxyvinyltransferase (EC 2.5.1.19). Genes: aroA (EII38_08080, A0A3P1V8F7)
  3-phosphoshikimate + phosphoenolpyruvate = 5-O-(1-carboxyvinyl)-3-phosphoshikimate + phosphate [RHEA:21256]
Step 7 of 7: chorismate synthase (EC 4.2.3.5). Genes: aroC (EII38_08155, A0A3P1VAK6)
  5-O-(1-carboxyvinyl)-3-phosphoshikimate = chorismate + phosphate [RHEA:21020]

Pathway: chorismate biosynthesis (metabolic intermediate biosynthesis) in Streptococcus minor.
